Organism: Salmonirosea aquatica. Proteins placed by automatic annotation (unreviewed entries).

Sub-pathway: iminoaspartate from L-aspartate (oxidase route)
Step 1 of 1: L-aspartate oxidase (EC 1.4.3.16). Genes: nadB (GBK04_14675, A0A7C9FDB2)
  L-aspartate + O2 = iminosuccinate + H2O2 [RHEA:25876]

Sub-pathway: nicotinate D-ribonucleotide from nicotinate
Step 1 of 1: nicotinate phosphoribosyltransferase (EC 6.3.4.21). Genes: GBK04_07300 (A0A7C9FC01)
  5-phospho-alpha-D-ribose 1-diphosphate + nicotinate + ATP + H2O = nicotinate beta-D-ribonucleotide + ADP + phosphate + diphosphate [RHEA:36163]

Sub-pathway: quinolinate from L-kynurenine
Step 2 of 3: kynureninase (EC 3.7.1.3). Genes: kynU (GBK04_21670, A0A7C9F7Z8)
  L-kynurenine + H2O = anthranilate + L-alanine + H(+) [RHEA:16813]
  3-hydroxy-L-kynurenine + H2O = 3-hydroxyanthranilate + L-alanine + H(+) [RHEA:25143]

Sub-pathway: quinolinate from iminoaspartate
Step 1 of 1: quinolinate synthase (EC 2.5.1.72). Genes: nadA (GBK04_14685, A0A7C9FQA5)
  iminosuccinate + dihydroxyacetone phosphate = quinolinate + phosphate + 2 H2O + H(+) [RHEA:25888]

Sub-pathway: nicotinate D-ribonucleotide from quinolinate
Step 1 of 1: nicotinate-nucleotide diphosphorylase (carboxylating) (EC 2.4.2.19). Genes: nadC (GBK04_09975, A0A7C9FCI2)
  nicotinate beta-D-ribonucleotide + CO2 + diphosphate = quinolinate + 5-phospho-alpha-D-ribose 1-diphosphate + 2 H(+) [RHEA:12733]

Sub-pathway: deamido-NAD(+) from nicotinate D-ribonucleotide
Step 1 of 1: nicotinate-nucleotide adenylyltransferase (EC 2.7.7.18). Genes: nadD (GBK04_10970, A0A7C9BC63)
  nicotinate beta-D-ribonucleotide + ATP + H(+) = deamido-NAD(+) + diphosphate [RHEA:22860]

Sub-pathway: NAD(+) from deamido-NAD(+) (L-Gln route)
Step 1 of 1: NAD(+) synthase (glutamine-hydrolyzing) (EC 6.3.5.1). Genes: nadE (GBK04_19695, A0A7C9FPU3)
  deamido-NAD(+) + L-glutamine + ATP + H2O = L-glutamate + AMP + diphosphate + NAD(+) + H(+) [RHEA:24384]

Pathway: NAD(+) biosynthesis (cofactor biosynthesis) in Salmonirosea aquatica.
